Organism: Candidatus Photodesmus katoptron Akat1. Proteins placed by automatic annotation (unreviewed entries).

Member: phosphate acyltransferase (EC 2.3.1.274). Genes: plsX (O1U_0103, S3EHI8)
  a fatty acyl-[ACP] + phosphate = an acyl phosphate + holo-[ACP] [RHEA:42292]

Pathway: phospholipid metabolism (lipid metabolism) in Candidatus Photodesmus katoptron Akat1.
